Ribosome-associated quality control

Organism: Schizosaccharomyces pombe
Source: Reactome R-SPO-9948299; GO: rescue of stalled cytosolic ribosome (GO:0072344)

Inferred computationally, by protein orthology, from the curated human pathway; names of forms and residue numbers follow that pathway's proteins.

References, PMID: 28715909, 40169231, 28298488, 37676773, 23685075, 32657267, 32726578, 36804914, 28525741, 31836717, 20835226, 22358840, 36627279, 36825201, 30293783, 23031510, 28718767, 28065601, 38949989, 20947765, 30609991, 34590243, 32579943, 26943317, 28223409, 28132843, 30675527, 10811609, 30244831, 25349383, 22503425, 39661518, 23358411, 31011209, 32011234, 36660423, 35452614, 28685749, 31981475, 32099016, 32569528, 23479637, 31189955, 29632312, 36736315, 36302773, 25132172, 33406423, 25554787, 21448132, 23667253, 37120596, 32744497, 33909987, 25578875, 38366554, 28751611, 28757607, 36801861, 24581494, 23178123

Part of: Translation
Sub-pathways:
- PELO:HBS1L and ABCE1 dissociate a ribosome on a non-stop mRNA
- Ribosome Quality Control (RQC) complex extracts and degrades nascent peptide

Participating genes (sub-pathways included) (107): dom34, hbs1, mtr1, rkr1, rli1, rpl1001, rpl1002, rpl101, rpl1101, rpl1102, rpl1201, rpl1202, rpl13, rpl14, rpl15, rpl1502, rpl1601, rpl1602, rpl1702, rpl1801, rpl1802, rpl1902, rpl2001, rpl2002, rpl2101, rpl2102, rpl2301, rpl2302, rpl2401, rpl2502, rpl26, rpl2702, rpl2801, rpl2802, rpl29, rpl3001, rpl301, rpl302, rpl31, rpl3201, rpl35, rpl35a, rpl3601, rpl3602, rpl3702, rpl3703, rpl3801, rpl39, rpl402, rpl42, rpl44, rpl502, rpl6, rpl701, rpl8, rpl801, rpl802, rpl803, rpl901, rpp0, rpp101, rpp102, rpp203, rps001, rps1002, rps101, rps1101, rps1102, rps1201, rps13, rps1401, rps1402, rps1501, rps1502, rps1601, rps1602, rps1701, rps1702, rps1801, rps1802, rps1901, rps2, rps20, rps21, rps2201, rps2202, rps23, rps2302, rps2401, rps2402, rps2501, rps2602, rps27, rps2801, rps2802, rps29, rps3, rps401, rps402, rps403, rps5, rps502, rps602, rps7, rps802, rps901, rqc1